External stimuli response > toxic compounds
Salvia bowleyana, MapMan bin assignment (PLAZA 5.0)

Identifier: 26.7
Parent bin: External stimuli response
Child terms with annotated genes: External stimuli response > toxic compounds > heavy metal (8); External stimuli response > toxic compounds > arsenic (12)

External stimuli response > toxic compounds > heavy metal (8):
- SalBow3G1804
- SalBow3G1981
- SalBow3G4607
- SalBow4G2189
- SalBow5G1409
- SalBow5G2601
- SalBow7G1032
- SalBow7G4025

External stimuli response > toxic compounds > arsenic (12):
SalBow5G3834, SalBow6G4819, SalBow8G1296, SalBow6G5872, SalBow3G4573, SalBow3G4309, SalBow5G4485, SalBow3G2006, SalBow8G4398, SalBow5G4376, SalBow4G1260, SalBow5G1927
